# Glycerolipid metabolism - Octadecabacter antarcticus
KEGG pathway oat00561
Organism: Octadecabacter antarcticus (Prokaryotes > Bacteria > Alphaproteobacteria > Octadecabacter)
Projected from a reference pathway through KEGG orthologs, so not all of it need apply to this organism.
Class: Metabolism > Lipid metabolism

## Reactions
sn-Glycerol 3-phosphate => 1-Acyl-sn-glycerol 3-phosphate. sn-Glycerol 3-phosphate + Acyl-CoA <=> 1-Acyl-sn-glycerol 3-phosphate + CoA (R00851, EC 2.3.1.15). Catalysed by glycerol-3-phosphate O-acyltransferase: OAN307_c41370.
1-Acyl-sn-glycerol 3-phosphate => Phosphatidate. Phosphatidate + CoA <=> 1-Acyl-sn-glycerol 3-phosphate + Acyl-CoA (R02241, EC 2.3.1.51). Catalysed by 1-acyl-sn-glycerol-3-phosphate acyltransferase: OAN307_c02170.
Glycerol => sn-Glycerol 3-phosphate. ATP + Glycerol <=> ADP + sn-Glycerol 3-phosphate (R00847, EC 2.7.1.30). Catalysed by glycerol kinase: glpK (OAN307_c23300).
Acyl phosphate + sn-Glycerol 3-phosphate => 1-Acyl-sn-glycerol 3-phosphate. Acyl phosphate + sn-Glycerol 3-phosphate <=> 1-Acyl-sn-glycerol 3-phosphate + Orthophosphate (R12241, EC 2.3.1.275). Catalysed by acyl phosphate:glycerol-3-phosphate acyltransferase: OAN307_c02020.
1,2-Diacyl-sn-glycerol => Phosphatidate. ATP + 1,2-Diacyl-sn-glycerol <=> ADP + Phosphatidate (R02240, EC 2.7.1.107). Catalysed by diacylglycerol kinase (ATP): OAN307_c10140.
Digalactosyl-diacylglycerol => 1,2-Diacyl-3-beta-D-galactosyl-sn-glycerol. Digalactosyl-diacylglycerol + H2O <=> 1,2-Diacyl-3-beta-D-galactosyl-sn-glycerol + D-Galactose (R04470, EC 3.2.1.22). Catalysed by alpha-galactosidase: rafA (OAN307_c06110).
D-Glyceraldehyde <=> D-Glycerate. D-Glyceraldehyde + NAD+ + H2O <=> D-Glycerate + NADH + H+ (R01752, EC 1.2.1.3). Catalysed by aldehyde dehydrogenase (NAD+): OAN307_c09540, OAN307_c06940, OAN307_c20630, puuC (OAN307_c38320).
D-Glycerate => 2-Phospho-D-glycerate. D-Glycerate + ATP <=> 2-Phospho-D-glycerate + ADP (R08572, EC 2.7.1.165). Catalysed by glycerate 2-kinase: OAN307_c39920.
Acyl-[acyl-carrier protein] => Acyl phosphate. Acyl-[acyl-carrier protein] + Orthophosphate <=> Acyl phosphate + Acyl-carrier protein (R12240, EC 2.3.1.274). Catalysed by phosphate acyltransferase: plsX (OAN307_c27350).
